Lipoprotein biosynthesis (signal peptide cleavage) in Sphingomonas xinjiangensis

Class: Protein modification. Proteins placed by automatic annotation (unreviewed entries).

Other members. Genes: lspA (FHT02_002969, A0A840YKL6)
